Pathway: Teichoic acid biosynthesis - Corynebacterium pelargi
KEGG pathway cpeg00552
Organism: Corynebacterium pelargi (Prokaryotes > Bacteria > Actinomycetota > Corynebacterium)
Genes are placed on KEGG's reference pathway by orthology. The organism may not use every step.
Class: Metabolism > Glycan biosynthesis and metabolism

Teichoic acids (TAs) are a class of cell surface glycopolymers found in the cell wall of Gram-positive bacteria. They are anionic polymers consisting of glycerol phosphate (GroP) or ribitol phosphate (RboP) repeat units linked by phosphodiester bonds. There are two types of teichoic acids: wall teichoic acid (WTA), which is attached to peptidoglycan by a disaccharide linkage unit, and lipoteichoic acid (LTA), which is attached to the plasma membrane by the Glc-DAG anchor. The repat units of both WTA and LTA may further be modified by glycosyl residues and/or D-alanine esters, generating structural variations.

Reactions
di-trans,poly-cis-Undecaprenyl diphosphate => di-trans,poly-cis-Undecaprenyl phosphate. di-trans,poly-cis-Undecaprenyl diphosphate + H2O <=> di-trans,poly-cis-Undecaprenyl phosphate + Orthophosphate (R05627, EC 3.6.1.27). Catalysed by undecaprenyl-diphosphatase: uppP (CPELA_05505).
UDP-N-acetyl-D-glucosamine + di-trans,poly-cis-Undecaprenyl phosphate => N-Acetyl-alpha-D-glucosaminyl-diphospho-ditrans,octacis-undecaprenol. UDP-N-acetyl-D-glucosamine + di-trans,poly-cis-Undecaprenyl phosphate <=> N-Acetyl-alpha-D-glucosaminyl-diphospho-ditrans,octacis-undecaprenol + UMP (R12859, EC 2.7.8.33). Catalysed by UDP-GlcNAc:undecaprenyl-phosphate/decaprenyl-phosphate GlcNAc-1-phosphate transferase: wecA (CPELA_06595).
